Organism: Aspergillus sclerotiicarbonarius CBS 121057. Proteins placed by automatic annotation (unreviewed entries).

Sub-pathway: protoheme from protoporphyrin-IX
Step 1 of 1: protoporphyrin ferrochelatase (EC 4.98.1.1). Genes: BO78DRAFT_365397 (A0A319EMP8)
  heme b + 2 H(+) = protoporphyrin IX + Fe(2+) [RHEA:22584]

Pathway: protoheme biosynthesis (porphyrin-containing compound metabolism) in Aspergillus sclerotiicarbonarius CBS 121057.
